# LOC112204135
Organism: Pan troglodytes

Receptors in cell-cell communication lists:
XCR1: listed by ConnectomeDB2025; inferred from the human pair; PMID 9632725